cytokinins-O-glucoside biosynthesis

Organism: Oryza sativa japonica Nipponbare
Source: RiceCyc 3.0 (computationally predicted pathway/genome database)

Reactions in order:
1. dihydrozeatin-9-N-glucoside + UDP-D-glucose => dihydrozeatin-9-N-glucoside-O-glucoside + UDP (EC 2.4.1.-; RXN-4737)
   enzyme: UDP-glycosyltransferase, encoded by LOC_Os11g38650.1 (LOC_OS11G38650.1), LOC_Os11g25990.1 (LOC_OS11G25990.1), LOC_Os11g25730.1 (LOC_OS11G25730.1), LOC_Os11g25454.1 (LOC_OS11G25454.1), LOC_Os11g04860.1 (LOC_OS11G04860.1), LOC_Os10g30560.1 (LOC_OS10G30560.1), LOC_Os10g12120.1 (LOC_OS10G12120.1), LOC_Os10g09990.1 (LOC_OS10G09990.1), LOC_Os10g07970.1 (LOC_OS10G07970.1), LOC_Os09g34270.1 (LOC_OS09G34270.1), LOC_Os09g34250.1 (LOC_OS09G34250.1), LOC_Os09g34230.1 (LOC_OS09G34230.1), LOC_Os09g34214.1 (LOC_OS09G34214.1), LOC_Os09g30980.1 (LOC_OS09G30980.1), LOC_Os09g30510.1 (LOC_OS09G30510.1), LOC_Os09g25580.1 (LOC_OS09G25580.1), LOC_Os09g21170.1 (LOC_OS09G21170.1), LOC_Os09g21160.1 (LOC_OS09G21160.1), LOC_Os09g16090.1 (LOC_OS09G16090.1), LOC_Os09g16030.1 (LOC_OS09G16030.1), LOC_Os09g03140.1 (LOC_OS09G03140.1), LOC_Os08g38160.1 (LOC_OS08G38160.1), LOC_Os08g38130.1 (LOC_OS08G38130.1), LOC_Os08g38110.1 (LOC_OS08G38110.1), LOC_Os08g31200.1 (LOC_OS08G31200.1), LOC_Os08g07270.1 (LOC_OS08G07270.1), LOC_Os08g07200.1 (LOC_OS08G07200.1), LOC_Os08g07180.1 (LOC_OS08G07180.1), LOC_Os08g07170.1 (LOC_OS08G07170.1), LOC_Os07g42970.1 (LOC_OS07G42970.1), LOC_Os07g37690.1 (LOC_OS07G37690.1), LOC_Os07g32630.1 (LOC_OS07G32630.1), LOC_Os07g32620.1 (LOC_OS07G32620.1), LOC_Os07g32070.1 (LOC_OS07G32070.1), LOC_Os07g32060.1 (LOC_OS07G32060.1), LOC_Os07g32010.1 (LOC_OS07G32010.1), LOC_Os07g31960.1 (LOC_OS07G31960.1), LOC_Os07g30760.1 (LOC_OS07G30760.1), LOC_Os07g30690.1 (LOC_OS07G30690.1), LOC_Os07g30620.1 (LOC_OS07G30620.1), LOC_Os07g30610.1 (LOC_OS07G30610.1), LOC_Os07g30469.1 (LOC_OS07G30469.1), LOC_Os07g30369.1 (LOC_OS07G30369.1), LOC_Os07g30330.1 (LOC_OS07G30330.1), LOC_Os07g14630.1 (LOC_OS07G14630.1), LOC_Os07g13940.1 (LOC_OS07G13940.1), LOC_Os07g13810.1 (LOC_OS07G13810.1), LOC_Os07g13800.1 (LOC_OS07G13800.1), LOC_Os07g13770.1 (LOC_OS07G13770.1), LOC_Os07g13660.1 (LOC_OS07G13660.1), LOC_Os07g13634.1 (LOC_OS07G13634.1), LOC_Os07g05420.1 (LOC_OS07G05420.1), LOC_Os06g39270.1 (LOC_OS06G39270.1), LOC_Os06g23560.1 (LOC_OS06G23560.1), LOC_Os06g17260.1 (LOC_OS06G17260.1), LOC_Os06g17250.1 (LOC_OS06G17250.1), LOC_Os06g17140.1 (LOC_OS06G17140.1), LOC_Os06g17120.1 (LOC_OS06G17120.1), LOC_Os06g17090.1 (LOC_OS06G17090.1), LOC_Os06g17020.1 (LOC_OS06G17020.1), LOC_Os06g11720.1 (LOC_OS06G11720.1), LOC_Os06g11710.1 (LOC_OS06G11710.1), LOC_Os06g09240.1 (LOC_OS06G09240.1), LOC_Os05g47950.1 (LOC_OS05G47950.1), LOC_Os05g45200.1 (LOC_OS05G45200.1), LOC_Os05g45180.1 (LOC_OS05G45180.1), LOC_Os05g45170.1 (LOC_OS05G45170.1), LOC_Os05g45150.1 (LOC_OS05G45150.1), LOC_Os05g45140.1 (LOC_OS05G45140.1), LOC_Os05g45110.1 (LOC_OS05G45110.1), LOC_Os05g45100.1 (LOC_OS05G45100.1), LOC_Os05g45090.1 (LOC_OS05G45090.1), LOC_Os05g45080.1 (LOC_OS05G45080.1), LOC_Os05g41400.1 (LOC_OS05G41400.1), LOC_Os05g12450.1 (LOC_OS05G12450.1), LOC_Os05g08510.1 (LOC_OS05G08510.1), LOC_Os05g08490.1 (LOC_OS05G08490.1), LOC_Os05g08480.1 (LOC_OS05G08480.1), LOC_Os04g55680.1 (LOC_OS04G55680.1), LOC_Os04g44354.1 (LOC_OS04G44354.1), LOC_Os04g44250.1 (LOC_OS04G44250.1), LOC_Os04g44240.1 (LOC_OS04G44240.1), LOC_Os04g42690.1 (LOC_OS04G42690.1), LOC_Os04g37820.1 (LOC_OS04G37820.1), LOC_Os04g25980.1 (LOC_OS04G25980.1), LOC_Os04g25970.1 (LOC_OS04G25970.1), LOC_Os04g25800.1 (LOC_OS04G25800.1), LOC_Os04g25490.1 (LOC_OS04G25490.1), LOC_Os04g25440.1 (LOC_OS04G25440.1), LOC_Os04g25380.1 (LOC_OS04G25380.1), LOC_Os04g25370.1 (LOC_OS04G25370.1), LOC_Os04g24850.1 (LOC_OS04G24850.1), LOC_Os04g24110.1 (LOC_OS04G24110.1), LOC_Os04g20540.1 (LOC_OS04G20540.1), LOC_Os04g20474.1 (LOC_OS04G20474.1), LOC_Os04g20400.1 (LOC_OS04G20400.1), LOC_Os04g20330.1 (LOC_OS04G20330.1), LOC_Os04g20260.1 (LOC_OS04G20260.1), LOC_Os04g12980.1 (LOC_OS04G12980.1), LOC_Os04g12970.1 (LOC_OS04G12970.1), LOC_Os04g12960.1 (LOC_OS04G12960.1), LOC_Os04g12950.1 (LOC_OS04G12950.1), LOC_Os04g12720.1 (LOC_OS04G12720.1), LOC_Os04g12710.1 (LOC_OS04G12710.1), LOC_Os04g12690.1 (LOC_OS04G12690.1), LOC_Os04g12678.1 (LOC_OS04G12678.1), LOC_Os03g62480.1 (LOC_OS03G62480.1), LOC_Os03g60960.1 (LOC_OS03G60960.1), LOC_Os03g59990.1 (LOC_OS03G59990.1), LOC_Os03g55050.1 (LOC_OS03G55050.1), LOC_Os03g55040.1 (LOC_OS03G55040.1), LOC_Os03g55030.1 (LOC_OS03G55030.1), LOC_Os03g55020.1 (LOC_OS03G55020.1), LOC_Os03g55010.1 (LOC_OS03G55010.1), LOC_Os03g48740.1 (LOC_OS03G48740.1), LOC_Os03g24430.1 (LOC_OS03G24430.1), LOC_Os03g16140.1 (LOC_OS03G16140.1), LOC_Os03g11560.1 (LOC_OS03G11560.1), LOC_Os03g11350.1 (LOC_OS03G11350.1), LOC_Os02g51930.1 (LOC_OS02G51930.1), LOC_Os02g51910.1 (LOC_OS02G51910.1), LOC_Os02g51900.1 (LOC_OS02G51900.1), LOC_Os02g42280.1 (LOC_OS02G42280.1), LOC_Os02g36840.1 (LOC_OS02G36840.1), LOC_Os02g36830.1 (LOC_OS02G36830.1), LOC_Os02g36810.1 (LOC_OS02G36810.1), LOC_Os02g28900.1 (LOC_OS02G28900.1), LOC_Os02g14680.1 (LOC_OS02G14680.1), LOC_Os02g14630.1 (LOC_OS02G14630.1), LOC_Os02g14590.1 (LOC_OS02G14590.1), LOC_Os02g14570.1 (LOC_OS02G14570.1), LOC_Os02g14540.1 (LOC_OS02G14540.1), LOC_Os02g11700.1 (LOC_OS02G11700.1), LOC_Os02g11680.1 (LOC_OS02G11680.1), LOC_Os02g11640.1 (LOC_OS02G11640.1), LOC_Os02g11130.1 (LOC_OS02G11130.1), LOC_Os02g11110.1 (LOC_OS02G11110.1), LOC_Os02g09510.1 (LOC_OS02G09510.1), LOC_Os01g64910.1 (LOC_OS01G64910.1), LOC_Os01g59110.1 (LOC_OS01G59110.1), LOC_Os01g59100.1 (LOC_OS01G59100.1), LOC_Os01g53460.1 (LOC_OS01G53460.1), LOC_Os01g53430.1 (LOC_OS01G53430.1), LOC_Os01g53420.1 (LOC_OS01G53420.1), LOC_Os01g53390.1 (LOC_OS01G53390.1), LOC_Os01g53370.1 (LOC_OS01G53370.1), LOC_Os01g53350.1 (LOC_OS01G53350.1), LOC_Os01g53330.1 (LOC_OS01G53330.1), LOC_Os01g50200.1 (LOC_OS01G50200.1), LOC_Os01g49240.1 (LOC_OS01G49240.1), LOC_Os01g49230.1 (LOC_OS01G49230.1), LOC_Os01g45140.1 (LOC_OS01G45140.1), LOC_Os01g45110.1 (LOC_OS01G45110.1), LOC_Os01g43280.1 (LOC_OS01G43280.1), LOC_Os01g43270.1 (LOC_OS01G43270.1), LOC_Os01g41450.1 (LOC_OS01G41450.1), LOC_Os01g41430.1 (LOC_OS01G41430.1), LOC_Os01g08440.1 (LOC_OS01G08440.1), LOC_Os01g08110.1 (LOC_OS01G08110.1), LOC_Os01g08100.1 (LOC_OS01G08100.1), LOC_Os01g08090.1 (LOC_OS01G08090.1), LOC_Os01g08080.1 (LOC_OS01G08080.1)
2. cis-zeatin + UDP-D-glucose => cis-zeatin-O-glucoside + UDP (EC 2.4.1.215; RXN-4735)
   enzyme: UDP-glycosyltransferase, encoded by LOC_Os11g38650.1 (LOC_OS11G38650.1), LOC_Os11g25990.1 (LOC_OS11G25990.1), LOC_Os11g25730.1 (LOC_OS11G25730.1), LOC_Os11g25454.1 (LOC_OS11G25454.1), LOC_Os11g04860.1 (LOC_OS11G04860.1), LOC_Os10g30560.1 (LOC_OS10G30560.1), LOC_Os10g12120.1 (LOC_OS10G12120.1), LOC_Os10g09990.1 (LOC_OS10G09990.1), LOC_Os10g07970.1 (LOC_OS10G07970.1), LOC_Os09g34270.1 (LOC_OS09G34270.1), LOC_Os09g34250.1 (LOC_OS09G34250.1), LOC_Os09g34230.1 (LOC_OS09G34230.1), LOC_Os09g34214.1 (LOC_OS09G34214.1), LOC_Os09g30980.1 (LOC_OS09G30980.1), LOC_Os09g30510.1 (LOC_OS09G30510.1), LOC_Os09g25580.1 (LOC_OS09G25580.1), LOC_Os09g21170.1 (LOC_OS09G21170.1), LOC_Os09g21160.1 (LOC_OS09G21160.1), LOC_Os09g16090.1 (LOC_OS09G16090.1), LOC_Os09g16030.1 (LOC_OS09G16030.1), LOC_Os09g03140.1 (LOC_OS09G03140.1), LOC_Os08g38160.1 (LOC_OS08G38160.1), LOC_Os08g38130.1 (LOC_OS08G38130.1), LOC_Os08g38110.1 (LOC_OS08G38110.1), LOC_Os08g31200.1 (LOC_OS08G31200.1), LOC_Os08g07270.1 (LOC_OS08G07270.1), LOC_Os08g07200.1 (LOC_OS08G07200.1), LOC_Os08g07180.1 (LOC_OS08G07180.1), LOC_Os08g07170.1 (LOC_OS08G07170.1), LOC_Os07g42970.1 (LOC_OS07G42970.1), LOC_Os07g37690.1 (LOC_OS07G37690.1), LOC_Os07g32630.1 (LOC_OS07G32630.1), LOC_Os07g32620.1 (LOC_OS07G32620.1), LOC_Os07g32070.1 (LOC_OS07G32070.1), LOC_Os07g32060.1 (LOC_OS07G32060.1), LOC_Os07g32010.1 (LOC_OS07G32010.1), LOC_Os07g31960.1 (LOC_OS07G31960.1), LOC_Os07g30760.1 (LOC_OS07G30760.1), LOC_Os07g30690.1 (LOC_OS07G30690.1), LOC_Os07g30620.1 (LOC_OS07G30620.1), LOC_Os07g30610.1 (LOC_OS07G30610.1), LOC_Os07g30469.1 (LOC_OS07G30469.1), LOC_Os07g30369.1 (LOC_OS07G30369.1), LOC_Os07g30330.1 (LOC_OS07G30330.1), LOC_Os07g14630.1 (LOC_OS07G14630.1), LOC_Os07g13940.1 (LOC_OS07G13940.1), LOC_Os07g13810.1 (LOC_OS07G13810.1), LOC_Os07g13800.1 (LOC_OS07G13800.1), LOC_Os07g13770.1 (LOC_OS07G13770.1), LOC_Os07g13660.1 (LOC_OS07G13660.1), LOC_Os07g13634.1 (LOC_OS07G13634.1), LOC_Os07g05420.1 (LOC_OS07G05420.1), LOC_Os06g39270.1 (LOC_OS06G39270.1), LOC_Os06g23560.1 (LOC_OS06G23560.1), LOC_Os06g17260.1 (LOC_OS06G17260.1), LOC_Os06g17250.1 (LOC_OS06G17250.1), LOC_Os06g17140.1 (LOC_OS06G17140.1), LOC_Os06g17120.1 (LOC_OS06G17120.1), LOC_Os06g17090.1 (LOC_OS06G17090.1), LOC_Os06g17020.1 (LOC_OS06G17020.1), LOC_Os06g11720.1 (LOC_OS06G11720.1), LOC_Os06g11710.1 (LOC_OS06G11710.1), LOC_Os06g09240.1 (LOC_OS06G09240.1), LOC_Os05g47950.1 (LOC_OS05G47950.1), LOC_Os05g45200.1 (LOC_OS05G45200.1), LOC_Os05g45180.1 (LOC_OS05G45180.1), LOC_Os05g45170.1 (LOC_OS05G45170.1), LOC_Os05g45150.1 (LOC_OS05G45150.1), LOC_Os05g45140.1 (LOC_OS05G45140.1), LOC_Os05g45110.1 (LOC_OS05G45110.1), LOC_Os05g45100.1 (LOC_OS05G45100.1), LOC_Os05g45090.1 (LOC_OS05G45090.1), LOC_Os05g45080.1 (LOC_OS05G45080.1), LOC_Os05g41400.1 (LOC_OS05G41400.1), LOC_Os05g12450.1 (LOC_OS05G12450.1), LOC_Os05g08510.1 (LOC_OS05G08510.1), LOC_Os05g08490.1 (LOC_OS05G08490.1), LOC_Os05g08480.1 (LOC_OS05G08480.1), LOC_Os04g55680.1 (LOC_OS04G55680.1), LOC_Os04g44354.1 (LOC_OS04G44354.1), LOC_Os04g44250.1 (LOC_OS04G44250.1), LOC_Os04g44240.1 (LOC_OS04G44240.1), LOC_Os04g42690.1 (LOC_OS04G42690.1), LOC_Os04g37820.1 (LOC_OS04G37820.1), LOC_Os04g25980.1 (LOC_OS04G25980.1), LOC_Os04g25970.1 (LOC_OS04G25970.1), LOC_Os04g25800.1 (LOC_OS04G25800.1), LOC_Os04g25490.1 (LOC_OS04G25490.1), LOC_Os04g25440.1 (LOC_OS04G25440.1), LOC_Os04g25380.1 (LOC_OS04G25380.1), LOC_Os04g25370.1 (LOC_OS04G25370.1), LOC_Os04g24850.1 (LOC_OS04G24850.1), LOC_Os04g24110.1 (LOC_OS04G24110.1), LOC_Os04g20540.1 (LOC_OS04G20540.1), LOC_Os04g20474.1 (LOC_OS04G20474.1), LOC_Os04g20400.1 (LOC_OS04G20400.1), LOC_Os04g20330.1 (LOC_OS04G20330.1), LOC_Os04g20260.1 (LOC_OS04G20260.1), LOC_Os04g12980.1 (LOC_OS04G12980.1), LOC_Os04g12970.1 (LOC_OS04G12970.1), LOC_Os04g12960.1 (LOC_OS04G12960.1), LOC_Os04g12950.1 (LOC_OS04G12950.1), LOC_Os04g12720.1 (LOC_OS04G12720.1), LOC_Os04g12710.1 (LOC_OS04G12710.1), LOC_Os04g12690.1 (LOC_OS04G12690.1), LOC_Os04g12678.1 (LOC_OS04G12678.1), LOC_Os03g62480.1 (LOC_OS03G62480.1), LOC_Os03g60960.1 (LOC_OS03G60960.1), LOC_Os03g59990.1 (LOC_OS03G59990.1), LOC_Os03g55050.1 (LOC_OS03G55050.1), LOC_Os03g55040.1 (LOC_OS03G55040.1), LOC_Os03g55030.1 (LOC_OS03G55030.1), LOC_Os03g55020.1 (LOC_OS03G55020.1), LOC_Os03g55010.1 (LOC_OS03G55010.1), LOC_Os03g48740.1 (LOC_OS03G48740.1), LOC_Os03g24430.1 (LOC_OS03G24430.1), LOC_Os03g16140.1 (LOC_OS03G16140.1), LOC_Os03g11560.1 (LOC_OS03G11560.1), LOC_Os03g11350.1 (LOC_OS03G11350.1), LOC_Os02g51930.1 (LOC_OS02G51930.1), LOC_Os02g51910.1 (LOC_OS02G51910.1), LOC_Os02g51900.1 (LOC_OS02G51900.1), LOC_Os02g42280.1 (LOC_OS02G42280.1), LOC_Os02g36840.1 (LOC_OS02G36840.1), LOC_Os02g36830.1 (LOC_OS02G36830.1), LOC_Os02g36810.1 (LOC_OS02G36810.1), LOC_Os02g28900.1 (LOC_OS02G28900.1), LOC_Os02g14680.1 (LOC_OS02G14680.1), LOC_Os02g14630.1 (LOC_OS02G14630.1), LOC_Os02g14590.1 (LOC_OS02G14590.1), LOC_Os02g14570.1 (LOC_OS02G14570.1), LOC_Os02g14540.1 (LOC_OS02G14540.1), LOC_Os02g11700.1 (LOC_OS02G11700.1), LOC_Os02g11680.1 (LOC_OS02G11680.1), LOC_Os02g11640.1 (LOC_OS02G11640.1), LOC_Os02g11130.1 (LOC_OS02G11130.1), LOC_Os02g11110.1 (LOC_OS02G11110.1), LOC_Os02g09510.1 (LOC_OS02G09510.1), LOC_Os01g64910.1 (LOC_OS01G64910.1), LOC_Os01g59110.1 (LOC_OS01G59110.1), LOC_Os01g59100.1 (LOC_OS01G59100.1), LOC_Os01g53460.1 (LOC_OS01G53460.1), LOC_Os01g53430.1 (LOC_OS01G53430.1), LOC_Os01g53420.1 (LOC_OS01G53420.1), LOC_Os01g53390.1 (LOC_OS01G53390.1), LOC_Os01g53370.1 (LOC_OS01G53370.1), LOC_Os01g53350.1 (LOC_OS01G53350.1), LOC_Os01g53330.1 (LOC_OS01G53330.1), LOC_Os01g50200.1 (LOC_OS01G50200.1), LOC_Os01g49240.1 (LOC_OS01G49240.1), LOC_Os01g49230.1 (LOC_OS01G49230.1), LOC_Os01g45140.1 (LOC_OS01G45140.1), LOC_Os01g45110.1 (LOC_OS01G45110.1), LOC_Os01g43280.1 (LOC_OS01G43280.1), LOC_Os01g43270.1 (LOC_OS01G43270.1), LOC_Os01g41450.1 (LOC_OS01G41450.1), LOC_Os01g41430.1 (LOC_OS01G41430.1), LOC_Os01g08440.1 (LOC_OS01G08440.1), LOC_Os01g08110.1 (LOC_OS01G08110.1), LOC_Os01g08100.1 (LOC_OS01G08100.1), LOC_Os01g08090.1 (LOC_OS01G08090.1), LOC_Os01g08080.1 (LOC_OS01G08080.1)
3. dihydrozeatin + UDP-D-glucose => dihydrozeatin-O-glucoside + UDP (EC 2.4.1.-; RXN-4726)
   enzyme: UDP-glycosyltransferase, encoded by LOC_Os11g38650.1 (LOC_OS11G38650.1), LOC_Os11g25990.1 (LOC_OS11G25990.1), LOC_Os11g25730.1 (LOC_OS11G25730.1), LOC_Os11g25454.1 (LOC_OS11G25454.1), LOC_Os11g04860.1 (LOC_OS11G04860.1), LOC_Os10g30560.1 (LOC_OS10G30560.1), LOC_Os10g12120.1 (LOC_OS10G12120.1), LOC_Os10g09990.1 (LOC_OS10G09990.1), LOC_Os10g07970.1 (LOC_OS10G07970.1), LOC_Os09g34270.1 (LOC_OS09G34270.1), LOC_Os09g34250.1 (LOC_OS09G34250.1), LOC_Os09g34230.1 (LOC_OS09G34230.1), LOC_Os09g34214.1 (LOC_OS09G34214.1), LOC_Os09g30980.1 (LOC_OS09G30980.1), LOC_Os09g30510.1 (LOC_OS09G30510.1), LOC_Os09g25580.1 (LOC_OS09G25580.1), LOC_Os09g21170.1 (LOC_OS09G21170.1), LOC_Os09g21160.1 (LOC_OS09G21160.1), LOC_Os09g16090.1 (LOC_OS09G16090.1), LOC_Os09g16030.1 (LOC_OS09G16030.1), LOC_Os09g03140.1 (LOC_OS09G03140.1), LOC_Os08g38160.1 (LOC_OS08G38160.1), LOC_Os08g38130.1 (LOC_OS08G38130.1), LOC_Os08g38110.1 (LOC_OS08G38110.1), LOC_Os08g31200.1 (LOC_OS08G31200.1), LOC_Os08g07270.1 (LOC_OS08G07270.1), LOC_Os08g07200.1 (LOC_OS08G07200.1), LOC_Os08g07180.1 (LOC_OS08G07180.1), LOC_Os08g07170.1 (LOC_OS08G07170.1), LOC_Os07g42970.1 (LOC_OS07G42970.1), LOC_Os07g37690.1 (LOC_OS07G37690.1), LOC_Os07g32630.1 (LOC_OS07G32630.1), LOC_Os07g32620.1 (LOC_OS07G32620.1), LOC_Os07g32070.1 (LOC_OS07G32070.1), LOC_Os07g32060.1 (LOC_OS07G32060.1), LOC_Os07g32010.1 (LOC_OS07G32010.1), LOC_Os07g31960.1 (LOC_OS07G31960.1), LOC_Os07g30760.1 (LOC_OS07G30760.1), LOC_Os07g30690.1 (LOC_OS07G30690.1), LOC_Os07g30620.1 (LOC_OS07G30620.1), LOC_Os07g30610.1 (LOC_OS07G30610.1), LOC_Os07g30469.1 (LOC_OS07G30469.1), LOC_Os07g30369.1 (LOC_OS07G30369.1), LOC_Os07g30330.1 (LOC_OS07G30330.1), LOC_Os07g14630.1 (LOC_OS07G14630.1), LOC_Os07g13940.1 (LOC_OS07G13940.1), LOC_Os07g13810.1 (LOC_OS07G13810.1), LOC_Os07g13800.1 (LOC_OS07G13800.1), LOC_Os07g13770.1 (LOC_OS07G13770.1), LOC_Os07g13660.1 (LOC_OS07G13660.1), LOC_Os07g13634.1 (LOC_OS07G13634.1), LOC_Os07g05420.1 (LOC_OS07G05420.1), LOC_Os06g39270.1 (LOC_OS06G39270.1), LOC_Os06g23560.1 (LOC_OS06G23560.1), LOC_Os06g17260.1 (LOC_OS06G17260.1), LOC_Os06g17250.1 (LOC_OS06G17250.1), LOC_Os06g17140.1 (LOC_OS06G17140.1), LOC_Os06g17120.1 (LOC_OS06G17120.1), LOC_Os06g17090.1 (LOC_OS06G17090.1), LOC_Os06g17020.1 (LOC_OS06G17020.1), LOC_Os06g11720.1 (LOC_OS06G11720.1), LOC_Os06g11710.1 (LOC_OS06G11710.1), LOC_Os06g09240.1 (LOC_OS06G09240.1), LOC_Os05g47950.1 (LOC_OS05G47950.1), LOC_Os05g45200.1 (LOC_OS05G45200.1), LOC_Os05g45180.1 (LOC_OS05G45180.1), LOC_Os05g45170.1 (LOC_OS05G45170.1), LOC_Os05g45150.1 (LOC_OS05G45150.1), LOC_Os05g45140.1 (LOC_OS05G45140.1), LOC_Os05g45110.1 (LOC_OS05G45110.1), LOC_Os05g45100.1 (LOC_OS05G45100.1), LOC_Os05g45090.1 (LOC_OS05G45090.1), LOC_Os05g45080.1 (LOC_OS05G45080.1), LOC_Os05g41400.1 (LOC_OS05G41400.1), LOC_Os05g12450.1 (LOC_OS05G12450.1), LOC_Os05g08510.1 (LOC_OS05G08510.1), LOC_Os05g08490.1 (LOC_OS05G08490.1), LOC_Os05g08480.1 (LOC_OS05G08480.1), LOC_Os04g55680.1 (LOC_OS04G55680.1), LOC_Os04g44354.1 (LOC_OS04G44354.1), LOC_Os04g44250.1 (LOC_OS04G44250.1), LOC_Os04g44240.1 (LOC_OS04G44240.1), LOC_Os04g42690.1 (LOC_OS04G42690.1), LOC_Os04g37820.1 (LOC_OS04G37820.1), LOC_Os04g25980.1 (LOC_OS04G25980.1), LOC_Os04g25970.1 (LOC_OS04G25970.1), LOC_Os04g25800.1 (LOC_OS04G25800.1), LOC_Os04g25490.1 (LOC_OS04G25490.1), LOC_Os04g25440.1 (LOC_OS04G25440.1), LOC_Os04g25380.1 (LOC_OS04G25380.1), LOC_Os04g25370.1 (LOC_OS04G25370.1), LOC_Os04g24850.1 (LOC_OS04G24850.1), LOC_Os04g24110.1 (LOC_OS04G24110.1), LOC_Os04g20540.1 (LOC_OS04G20540.1), LOC_Os04g20474.1 (LOC_OS04G20474.1), LOC_Os04g20400.1 (LOC_OS04G20400.1), LOC_Os04g20330.1 (LOC_OS04G20330.1), LOC_Os04g20260.1 (LOC_OS04G20260.1), LOC_Os04g12980.1 (LOC_OS04G12980.1), LOC_Os04g12970.1 (LOC_OS04G12970.1), LOC_Os04g12960.1 (LOC_OS04G12960.1), LOC_Os04g12950.1 (LOC_OS04G12950.1), LOC_Os04g12720.1 (LOC_OS04G12720.1), LOC_Os04g12710.1 (LOC_OS04G12710.1), LOC_Os04g12690.1 (LOC_OS04G12690.1), LOC_Os04g12678.1 (LOC_OS04G12678.1), LOC_Os03g62480.1 (LOC_OS03G62480.1), LOC_Os03g60960.1 (LOC_OS03G60960.1), LOC_Os03g59990.1 (LOC_OS03G59990.1), LOC_Os03g55050.1 (LOC_OS03G55050.1), LOC_Os03g55040.1 (LOC_OS03G55040.1), LOC_Os03g55030.1 (LOC_OS03G55030.1), LOC_Os03g55020.1 (LOC_OS03G55020.1), LOC_Os03g55010.1 (LOC_OS03G55010.1), LOC_Os03g48740.1 (LOC_OS03G48740.1), LOC_Os03g24430.1 (LOC_OS03G24430.1), LOC_Os03g16140.1 (LOC_OS03G16140.1), LOC_Os03g11560.1 (LOC_OS03G11560.1), LOC_Os03g11350.1 (LOC_OS03G11350.1), LOC_Os02g51930.1 (LOC_OS02G51930.1), LOC_Os02g51910.1 (LOC_OS02G51910.1), LOC_Os02g51900.1 (LOC_OS02G51900.1), LOC_Os02g42280.1 (LOC_OS02G42280.1), LOC_Os02g36840.1 (LOC_OS02G36840.1), LOC_Os02g36830.1 (LOC_OS02G36830.1), LOC_Os02g36810.1 (LOC_OS02G36810.1), LOC_Os02g28900.1 (LOC_OS02G28900.1), LOC_Os02g14680.1 (LOC_OS02G14680.1), LOC_Os02g14630.1 (LOC_OS02G14630.1), LOC_Os02g14590.1 (LOC_OS02G14590.1), LOC_Os02g14570.1 (LOC_OS02G14570.1), LOC_Os02g14540.1 (LOC_OS02G14540.1), LOC_Os02g11700.1 (LOC_OS02G11700.1), LOC_Os02g11680.1 (LOC_OS02G11680.1), LOC_Os02g11640.1 (LOC_OS02G11640.1), LOC_Os02g11130.1 (LOC_OS02G11130.1), LOC_Os02g11110.1 (LOC_OS02G11110.1), LOC_Os02g09510.1 (LOC_OS02G09510.1), LOC_Os01g64910.1 (LOC_OS01G64910.1), LOC_Os01g59110.1 (LOC_OS01G59110.1), LOC_Os01g59100.1 (LOC_OS01G59100.1), LOC_Os01g53460.1 (LOC_OS01G53460.1), LOC_Os01g53430.1 (LOC_OS01G53430.1), LOC_Os01g53420.1 (LOC_OS01G53420.1), LOC_Os01g53390.1 (LOC_OS01G53390.1), LOC_Os01g53370.1 (LOC_OS01G53370.1), LOC_Os01g53350.1 (LOC_OS01G53350.1), LOC_Os01g53330.1 (LOC_OS01G53330.1), LOC_Os01g50200.1 (LOC_OS01G50200.1), LOC_Os01g49240.1 (LOC_OS01G49240.1), LOC_Os01g49230.1 (LOC_OS01G49230.1), LOC_Os01g45140.1 (LOC_OS01G45140.1), LOC_Os01g45110.1 (LOC_OS01G45110.1), LOC_Os01g43280.1 (LOC_OS01G43280.1), LOC_Os01g43270.1 (LOC_OS01G43270.1), LOC_Os01g41450.1 (LOC_OS01G41450.1), LOC_Os01g41430.1 (LOC_OS01G41430.1), LOC_Os01g08440.1 (LOC_OS01G08440.1), LOC_Os01g08110.1 (LOC_OS01G08110.1), LOC_Os01g08100.1 (LOC_OS01G08100.1), LOC_Os01g08090.1 (LOC_OS01G08090.1), LOC_Os01g08080.1 (LOC_OS01G08080.1)
4. trans-zeatin + UDP-D-glucose => trans-zeatin-O-glucoside + UDP (EC 2.4.1.203; RXN-4723)
   enzyme: UDP-glycosyltransferase, encoded by LOC_Os11g38650.1 (LOC_OS11G38650.1), LOC_Os11g25990.1 (LOC_OS11G25990.1), LOC_Os11g25730.1 (LOC_OS11G25730.1), LOC_Os11g25454.1 (LOC_OS11G25454.1), LOC_Os11g04860.1 (LOC_OS11G04860.1), LOC_Os10g30560.1 (LOC_OS10G30560.1), LOC_Os10g12120.1 (LOC_OS10G12120.1), LOC_Os10g09990.1 (LOC_OS10G09990.1), LOC_Os10g07970.1 (LOC_OS10G07970.1), LOC_Os09g34270.1 (LOC_OS09G34270.1), LOC_Os09g34250.1 (LOC_OS09G34250.1), LOC_Os09g34230.1 (LOC_OS09G34230.1), LOC_Os09g34214.1 (LOC_OS09G34214.1), LOC_Os09g30980.1 (LOC_OS09G30980.1), LOC_Os09g30510.1 (LOC_OS09G30510.1), LOC_Os09g25580.1 (LOC_OS09G25580.1), LOC_Os09g21170.1 (LOC_OS09G21170.1), LOC_Os09g21160.1 (LOC_OS09G21160.1), LOC_Os09g16090.1 (LOC_OS09G16090.1), LOC_Os09g16030.1 (LOC_OS09G16030.1), LOC_Os09g03140.1 (LOC_OS09G03140.1), LOC_Os08g38160.1 (LOC_OS08G38160.1), LOC_Os08g38130.1 (LOC_OS08G38130.1), LOC_Os08g38110.1 (LOC_OS08G38110.1), LOC_Os08g31200.1 (LOC_OS08G31200.1), LOC_Os08g07270.1 (LOC_OS08G07270.1), LOC_Os08g07200.1 (LOC_OS08G07200.1), LOC_Os08g07180.1 (LOC_OS08G07180.1), LOC_Os08g07170.1 (LOC_OS08G07170.1), LOC_Os07g42970.1 (LOC_OS07G42970.1), LOC_Os07g37690.1 (LOC_OS07G37690.1), LOC_Os07g32630.1 (LOC_OS07G32630.1), LOC_Os07g32620.1 (LOC_OS07G32620.1), LOC_Os07g32070.1 (LOC_OS07G32070.1), LOC_Os07g32060.1 (LOC_OS07G32060.1), LOC_Os07g32010.1 (LOC_OS07G32010.1), LOC_Os07g31960.1 (LOC_OS07G31960.1), LOC_Os07g30760.1 (LOC_OS07G30760.1), LOC_Os07g30690.1 (LOC_OS07G30690.1), LOC_Os07g30620.1 (LOC_OS07G30620.1), LOC_Os07g30610.1 (LOC_OS07G30610.1), LOC_Os07g30469.1 (LOC_OS07G30469.1), LOC_Os07g30369.1 (LOC_OS07G30369.1), LOC_Os07g30330.1 (LOC_OS07G30330.1), LOC_Os07g14630.1 (LOC_OS07G14630.1), LOC_Os07g13940.1 (LOC_OS07G13940.1), LOC_Os07g13810.1 (LOC_OS07G13810.1), LOC_Os07g13800.1 (LOC_OS07G13800.1), LOC_Os07g13770.1 (LOC_OS07G13770.1), LOC_Os07g13660.1 (LOC_OS07G13660.1), LOC_Os07g13634.1 (LOC_OS07G13634.1), LOC_Os07g05420.1 (LOC_OS07G05420.1), LOC_Os06g39270.1 (LOC_OS06G39270.1), LOC_Os06g23560.1 (LOC_OS06G23560.1), LOC_Os06g17260.1 (LOC_OS06G17260.1), LOC_Os06g17250.1 (LOC_OS06G17250.1), LOC_Os06g17140.1 (LOC_OS06G17140.1), LOC_Os06g17120.1 (LOC_OS06G17120.1), LOC_Os06g17090.1 (LOC_OS06G17090.1), LOC_Os06g17020.1 (LOC_OS06G17020.1), LOC_Os06g11720.1 (LOC_OS06G11720.1), LOC_Os06g11710.1 (LOC_OS06G11710.1), LOC_Os06g09240.1 (LOC_OS06G09240.1), LOC_Os05g47950.1 (LOC_OS05G47950.1), LOC_Os05g45200.1 (LOC_OS05G45200.1), LOC_Os05g45180.1 (LOC_OS05G45180.1), LOC_Os05g45170.1 (LOC_OS05G45170.1), LOC_Os05g45150.1 (LOC_OS05G45150.1), LOC_Os05g45140.1 (LOC_OS05G45140.1), LOC_Os05g45110.1 (LOC_OS05G45110.1), LOC_Os05g45100.1 (LOC_OS05G45100.1), LOC_Os05g45090.1 (LOC_OS05G45090.1), LOC_Os05g45080.1 (LOC_OS05G45080.1), LOC_Os05g41400.1 (LOC_OS05G41400.1), LOC_Os05g12450.1 (LOC_OS05G12450.1), LOC_Os05g08510.1 (LOC_OS05G08510.1), LOC_Os05g08490.1 (LOC_OS05G08490.1), LOC_Os05g08480.1 (LOC_OS05G08480.1), LOC_Os04g55680.1 (LOC_OS04G55680.1), LOC_Os04g44354.1 (LOC_OS04G44354.1), LOC_Os04g44250.1 (LOC_OS04G44250.1), LOC_Os04g44240.1 (LOC_OS04G44240.1), LOC_Os04g42690.1 (LOC_OS04G42690.1), LOC_Os04g37820.1 (LOC_OS04G37820.1), LOC_Os04g25980.1 (LOC_OS04G25980.1), LOC_Os04g25970.1 (LOC_OS04G25970.1), LOC_Os04g25800.1 (LOC_OS04G25800.1), LOC_Os04g25490.1 (LOC_OS04G25490.1), LOC_Os04g25440.1 (LOC_OS04G25440.1), LOC_Os04g25380.1 (LOC_OS04G25380.1), LOC_Os04g25370.1 (LOC_OS04G25370.1), LOC_Os04g24850.1 (LOC_OS04G24850.1), LOC_Os04g24110.1 (LOC_OS04G24110.1), LOC_Os04g20540.1 (LOC_OS04G20540.1), LOC_Os04g20474.1 (LOC_OS04G20474.1), LOC_Os04g20400.1 (LOC_OS04G20400.1), LOC_Os04g20330.1 (LOC_OS04G20330.1), LOC_Os04g20260.1 (LOC_OS04G20260.1), LOC_Os04g12980.1 (LOC_OS04G12980.1), LOC_Os04g12970.1 (LOC_OS04G12970.1), LOC_Os04g12960.1 (LOC_OS04G12960.1), LOC_Os04g12950.1 (LOC_OS04G12950.1), LOC_Os04g12720.1 (LOC_OS04G12720.1), LOC_Os04g12710.1 (LOC_OS04G12710.1), LOC_Os04g12690.1 (LOC_OS04G12690.1), LOC_Os04g12678.1 (LOC_OS04G12678.1), LOC_Os03g62480.1 (LOC_OS03G62480.1), LOC_Os03g60960.1 (LOC_OS03G60960.1), LOC_Os03g59990.1 (LOC_OS03G59990.1), LOC_Os03g55050.1 (LOC_OS03G55050.1), LOC_Os03g55040.1 (LOC_OS03G55040.1), LOC_Os03g55030.1 (LOC_OS03G55030.1), LOC_Os03g55020.1 (LOC_OS03G55020.1), LOC_Os03g55010.1 (LOC_OS03G55010.1), LOC_Os03g48740.1 (LOC_OS03G48740.1), LOC_Os03g24430.1 (LOC_OS03G24430.1), LOC_Os03g16140.1 (LOC_OS03G16140.1), LOC_Os03g11560.1 (LOC_OS03G11560.1), LOC_Os03g11350.1 (LOC_OS03G11350.1), LOC_Os02g51930.1 (LOC_OS02G51930.1), LOC_Os02g51910.1 (LOC_OS02G51910.1), LOC_Os02g51900.1 (LOC_OS02G51900.1), LOC_Os02g42280.1 (LOC_OS02G42280.1), LOC_Os02g36840.1 (LOC_OS02G36840.1), LOC_Os02g36830.1 (LOC_OS02G36830.1), LOC_Os02g36810.1 (LOC_OS02G36810.1), LOC_Os02g28900.1 (LOC_OS02G28900.1), LOC_Os02g14680.1 (LOC_OS02G14680.1), LOC_Os02g14630.1 (LOC_OS02G14630.1), LOC_Os02g14590.1 (LOC_OS02G14590.1), LOC_Os02g14570.1 (LOC_OS02G14570.1), LOC_Os02g14540.1 (LOC_OS02G14540.1), LOC_Os02g11700.1 (LOC_OS02G11700.1), LOC_Os02g11680.1 (LOC_OS02G11680.1), LOC_Os02g11640.1 (LOC_OS02G11640.1), LOC_Os02g11130.1 (LOC_OS02G11130.1), LOC_Os02g11110.1 (LOC_OS02G11110.1), LOC_Os02g09510.1 (LOC_OS02G09510.1), LOC_Os01g64910.1 (LOC_OS01G64910.1), LOC_Os01g59110.1 (LOC_OS01G59110.1), LOC_Os01g59100.1 (LOC_OS01G59100.1), LOC_Os01g53460.1 (LOC_OS01G53460.1), LOC_Os01g53430.1 (LOC_OS01G53430.1), LOC_Os01g53420.1 (LOC_OS01G53420.1), LOC_Os01g53390.1 (LOC_OS01G53390.1), LOC_Os01g53370.1 (LOC_OS01G53370.1), LOC_Os01g53350.1 (LOC_OS01G53350.1), LOC_Os01g53330.1 (LOC_OS01G53330.1), LOC_Os01g50200.1 (LOC_OS01G50200.1), LOC_Os01g49240.1 (LOC_OS01G49240.1), LOC_Os01g49230.1 (LOC_OS01G49230.1), LOC_Os01g45140.1 (LOC_OS01G45140.1), LOC_Os01g45110.1 (LOC_OS01G45110.1), LOC_Os01g43280.1 (LOC_OS01G43280.1), LOC_Os01g43270.1 (LOC_OS01G43270.1), LOC_Os01g41450.1 (LOC_OS01G41450.1), LOC_Os01g41430.1 (LOC_OS01G41430.1), LOC_Os01g08440.1 (LOC_OS01G08440.1), LOC_Os01g08110.1 (LOC_OS01G08110.1), LOC_Os01g08100.1 (LOC_OS01G08100.1), LOC_Os01g08090.1 (LOC_OS01G08090.1), LOC_Os01g08080.1 (LOC_OS01G08080.1)

Genes (162): LOC_Os11g38650.1, LOC_Os11g25990.1, LOC_Os11g25730.1, LOC_Os11g25454.1, LOC_Os11g04860.1, LOC_Os10g30560.1, LOC_Os10g12120.1, LOC_Os10g09990.1, LOC_Os10g07970.1, LOC_Os09g34270.1, LOC_Os09g34250.1, LOC_Os09g34230.1, LOC_Os09g34214.1, LOC_Os09g30980.1, LOC_Os09g30510.1, LOC_Os09g25580.1, LOC_Os09g21170.1, LOC_Os09g21160.1, LOC_Os09g16090.1, LOC_Os09g16030.1, LOC_Os09g03140.1, LOC_Os08g38160.1, LOC_Os08g38130.1, LOC_Os08g38110.1, LOC_Os08g31200.1, LOC_Os08g07270.1, LOC_Os08g07200.1, LOC_Os08g07180.1, LOC_Os08g07170.1, LOC_Os07g42970.1, LOC_Os07g37690.1, LOC_Os07g32630.1, LOC_Os07g32620.1, LOC_Os07g32070.1, LOC_Os07g32060.1, LOC_Os07g32010.1, LOC_Os07g31960.1, LOC_Os07g30760.1, LOC_Os07g30690.1, LOC_Os07g30620.1, LOC_Os07g30610.1, LOC_Os07g30469.1, LOC_Os07g30369.1, LOC_Os07g30330.1, LOC_Os07g14630.1, LOC_Os07g13940.1, LOC_Os07g13810.1, LOC_Os07g13800.1, LOC_Os07g13770.1, LOC_Os07g13660.1, LOC_Os07g13634.1, LOC_Os07g05420.1, LOC_Os06g39270.1, LOC_Os06g23560.1, LOC_Os06g17260.1, LOC_Os06g17250.1, LOC_Os06g17140.1, LOC_Os06g17120.1, LOC_Os06g17090.1, LOC_Os06g17020.1, LOC_Os06g11720.1, LOC_Os06g11710.1, LOC_Os06g09240.1, LOC_Os05g47950.1, LOC_Os05g45200.1, LOC_Os05g45180.1, LOC_Os05g45170.1, LOC_Os05g45150.1, LOC_Os05g45140.1, LOC_Os05g45110.1, LOC_Os05g45100.1, LOC_Os05g45090.1, LOC_Os05g45080.1, LOC_Os05g41400.1, LOC_Os05g12450.1, LOC_Os05g08510.1, LOC_Os05g08490.1, LOC_Os05g08480.1, LOC_Os04g55680.1, LOC_Os04g44354.1, LOC_Os04g44250.1, LOC_Os04g44240.1, LOC_Os04g42690.1, LOC_Os04g37820.1, LOC_Os04g25980.1, LOC_Os04g25970.1, LOC_Os04g25800.1, LOC_Os04g25490.1, LOC_Os04g25440.1, LOC_Os04g25380.1, LOC_Os04g25370.1, LOC_Os04g24850.1, LOC_Os04g24110.1, LOC_Os04g20540.1, LOC_Os04g20474.1, LOC_Os04g20400.1, LOC_Os04g20330.1, LOC_Os04g20260.1, LOC_Os04g12980.1, LOC_Os04g12970.1, LOC_Os04g12960.1, LOC_Os04g12950.1, LOC_Os04g12720.1, LOC_Os04g12710.1, LOC_Os04g12690.1, LOC_Os04g12678.1, LOC_Os03g62480.1, LOC_Os03g60960.1, LOC_Os03g59990.1, LOC_Os03g55050.1, LOC_Os03g55040.1, LOC_Os03g55030.1, LOC_Os03g55020.1, LOC_Os03g55010.1, LOC_Os03g48740.1, LOC_Os03g24430.1, LOC_Os03g16140.1, LOC_Os03g11560.1, LOC_Os03g11350.1, LOC_Os02g51930.1, LOC_Os02g51910.1, LOC_Os02g51900.1, LOC_Os02g42280.1, LOC_Os02g36840.1, LOC_Os02g36830.1, LOC_Os02g36810.1, LOC_Os02g28900.1, LOC_Os02g14680.1, LOC_Os02g14630.1, LOC_Os02g14590.1, LOC_Os02g14570.1, LOC_Os02g14540.1, LOC_Os02g11700.1, LOC_Os02g11680.1, LOC_Os02g11640.1, LOC_Os02g11130.1, LOC_Os02g11110.1, LOC_Os02g09510.1, LOC_Os01g64910.1, LOC_Os01g59110.1, LOC_Os01g59100.1, LOC_Os01g53460.1, LOC_Os01g53430.1, LOC_Os01g53420.1, LOC_Os01g53390.1, LOC_Os01g53370.1, LOC_Os01g53350.1, LOC_Os01g53330.1, LOC_Os01g50200.1, LOC_Os01g49240.1, LOC_Os01g49230.1, LOC_Os01g45140.1, LOC_Os01g45110.1, LOC_Os01g43280.1, LOC_Os01g43270.1, LOC_Os01g41450.1, LOC_Os01g41430.1, LOC_Os01g08440.1, LOC_Os01g08110.1, LOC_Os01g08100.1, LOC_Os01g08090.1, LOC_Os01g08080.1

Identifier: PWY-2902
Pathway class: Cytokinins
Linked pathways: dihydrozeatin-9-N-glucoside -> cytokinins 9-N-glucoside biosynthesis; cis-zeatin -> cis-zeatin biosynthesis
Expected taxonomic range: Embryophyta
Evidence: computational
